RNA processing > organelle machinery > pre-mRNA splicing > plastidial RNA splicing > splicing factor (OTP51)
Durio zibethinus, MapMan bin assignment (PLAZA 5.0)

Identifier: 16.11.4.1.4
Parent bin: RNA processing > organelle machinery > pre-mRNA splicing > plastidial RNA splicing

Genes assigned to this bin (1):
- Duzib248G0151
